Lipid metabolism > lipid degradation > sphingolipid degradation > ceramidase activities > alkaline ceramidase (TOD1)
Aquilegia oxysepala, MapMan bin assignment (PLAZA 5.0)

Identifier: 5.7.5.2.3
Parent bin: Lipid metabolism > lipid degradation > sphingolipid degradation > ceramidase activities

Genes assigned to this bin (1):
- Aqoxy7G03973
